Styrene degradation - Qipengyuania gelatinilytica
KEGG pathway qge00643
Organism: Qipengyuania gelatinilytica (Prokaryotes > Bacteria > Alphaproteobacteria > Qipengyuania)
Derived from the reference map by orthology, which does not show that the pathway is active here.
Class: Metabolism > Xenobiotics biodegradation and metabolism

Reactions:
  4-Maleylacetoacetate <=> 4-Fumarylacetoacetate (R03181, EC 5.2.1.2). Catalysed by maleylacetoacetate isomerase: maiA (K3136_12405).
  4-Fumarylacetoacetate => Fumarate + Acetoacetate. Acetoacetate + Fumarate <=> 4-Fumarylacetoacetate + H2O (R01364, EC 3.7.1.2). Catalysed by fumarylacetoacetate (FAA) hydrolase: K3136_12400.
  Acrylamide => Acrylic acid. Acrylic acid + Ammonia <=> Acrylamide + H2O (R05551, EC 3.5.1.4). Catalysed by amidase: K3136_02500.
  2-Phenylacetamide => Phenylacetic acid. 2-Phenylacetamide + H2O <=> Phenylacetic acid + Ammonia (R02540, EC 3.5.1.4). Catalysed by amidase: K3136_02500.
  Phenylacetonitrile => Phenylacetic acid. Phenylacetonitrile + 2 H2O <=> Phenylacetic acid + Ammonia (R07855, EC 3.5.5.1). Catalysed by nitrilase: K3136_00370.
